# FZD8
Organism: Callithrix jacchus

Receptors in cell-cell communication lists:
CKAP4: listed by ConnectomeDB2025; inferred from the human pair; PMID 28893174